# Cytoskeleton in muscle cells - Pteropus alecto (black flying fox)
KEGG pathway pale04820
Organism: Pteropus alecto (black flying fox) (Eukaryotes > Animals > Mammals > Chiroptera)
The steps and any description are KEGG's general ones. This genome's genes are matched to them by orthology.
Class: Cellular Processes > Cell motility

Genes:
AMPD1 (102885114): AMP deaminase 1 isoform X1 [K01490; EC 3.5.4.6]
AMPD3 (102886544): AMP deaminase 3 isoform X1 [K01490; EC 3.5.4.6]
AMPD2 (102893444): AMP deaminase 2 isoform X1 [K01490; EC 3.5.4.6]
ATP1A4 (102884868): sodium/potassium-transporting ATPase subunit alpha-4 [K01539; EC 7.2.2.13]
102885125: sodium/potassium-transporting ATPase subunit alpha-2 [K01539; EC 7.2.2.13]
ATP1A1 (102888359): sodium/potassium-transporting ATPase subunit alpha-1 [K01539; EC 7.2.2.13]
ATP1A3 (102893697): sodium/potassium-transporting ATPase subunit alpha-3 [K01539; EC 7.2.2.13]
ATP1B2 (102889357): sodium/potassium-transporting ATPase subunit beta-2 [K01540]
ATP1B4 (102891547): protein ATP1B4 isoform X1 [K01540]
ATP1B1 (102894054): sodium/potassium-transporting ATPase subunit beta-1 [K01540]
ATP1B3 (102896850): sodium/potassium-transporting ATPase subunit beta-3 [K01540]
ENO3 (102890922): beta-enolase isoform X1 [K01689; EC 4.2.1.11]
ENO1 (102891220): alpha-enolase [K01689; EC 4.2.1.11]
ENO2 (102895152): gamma-enolase [K01689; EC 4.2.1.11]
FMN2 (102883608): formin-2 [K02184]
DAAM2 (102888145): disheveled-associated activator of morphogenesis 2 isoform X2 [K04512]
DAAM1 (102892871): disheveled-associated activator of morphogenesis 1 isoform X2 [K04512]
THBS2 (102880862): thrombospondin-2 [K04659]
COMP (102885384): cartilage oligomeric matrix protein isoform X1 [K04659]
THBS3 (102890277): thrombospondin-3 isoform X1 [K04659]
THBS4 (102898345): thrombospondin-4 [K04659]
DCN (102886864): decorin [K04660]
LAMA1 (102884860): laminin subunit alpha-1 isoform X1 [K05637]
LAMA2 (102894718): laminin subunit alpha-2 isoform X1 [K05637]
ACTG1 (102884158): actin, cytoplasmic 2 [K05692]
ACTB (102884469): actin, cytoplasmic 1 [K05692]
VCL (102879421): vinculin isoform X1 [K05700]
FN1 (102891509): fibronectin isoform X1 [K05717]
ITGB1 (102886785): integrin beta-1 [K05719]
MYL1 (102894465): myosin light chain 1/3, skeletal muscle isoform isoform X1 [K05738]
DIAPH1 (102886612): protein diaphanous homolog 1 isoform X1 [K05740]
DIAPH2 (102879994): protein diaphanous homolog 2 isoform X2 [K05741]
DIAPH3 (102893093): protein diaphanous homolog 3 [K05745]
TNNC1 (102897540): troponin C, slow skeletal and cardiac muscles [K05865]
SPTAN1 (102887356): spectrin alpha chain, non-erythrocytic 1 isoform X1 [K06114]
SPTBN5 (102883945): LOW QUALITY PROTEIN: spectrin beta chain, non-erythrocytic 5 [K06115]
SPTBN4 (102885890): spectrin beta chain, non-erythrocytic 4 [K06115]
SPTBN1 (102888889): LOW QUALITY PROTEIN: spectrin beta chain, non-erythrocytic 1 [K06115]
COL1A2 (102878069): LOW QUALITY PROTEIN: collagen alpha-2(I) chain [K06236]
COL1A1 (102886463): collagen alpha-1(I) chain [K06236]
COL4A3 (102879139): LOW QUALITY PROTEIN: collagen alpha-3(IV) chain [K06237]
COL4A4 (102879385): collagen alpha-4(IV) chain [K06237]
COL4A5 (102891781): collagen alpha-5(IV) chain isoform X1 [K06237]
COL4A6 (102895248): collagen alpha-6(IV) chain [K06237]
COL4A2 (102898083): collagen alpha-2(IV) chain [K06237]
COL4A1 (102898331): LOW QUALITY PROTEIN: collagen alpha-1(IV) chain [K06237]
COL6A3 (102881112): LOW QUALITY PROTEIN: collagen alpha-3(VI) chain [K06238]
COL6A2 (102881673): LOW QUALITY PROTEIN: collagen alpha-2(VI) chain [K06238]
102883628: collagen alpha-6(VI) chain [K06238]
102883890: LOW QUALITY PROTEIN: collagen alpha-4(VI) chain-like [K06238]
COL6A5 (102892412): collagen alpha-5(VI) chain [K06238]
COL6A1 (102896988): LOW QUALITY PROTEIN: collagen alpha-1(VI) chain [K06238]
AGRN (102886946): agrin [K06254]
HSPG2 (102887886): basement membrane-specific heparan sulfate proteoglycan core protein [K06255]
SDC1 (102879325): syndecan-1 [K06257]
DAG1 (102892833): LOW QUALITY PROTEIN: dystroglycan [K06265]
TLN1 (102886252): LOW QUALITY PROTEIN: talin-1 [K06271]
TLN2 (102894689): talin-2 [K06271]
ZYX (102894733): zyxin [K06273]
ITGA2B (102883900): integrin alpha-IIb [K06476]
ITGA1 (102884999): integrin alpha-1 [K06480]
ITGA2 (102897185): integrin alpha-2 isoform X1 [K06481]
ITGA3 (102884713): integrin alpha-3 isoform X1 [K06482]
ITGA4 (102896887): integrin alpha-4 [K06483]
ITGA5 (102889111): integrin alpha-5 [K06484]
ITGA6 (102883425): integrin alpha-6 isoform X1 [K06485]
ITGAV (102895440): integrin alpha-V [K06487]
ITGB3 (102881894): integrin beta-3 [K06493]
ITGB4 (102898254): integrin beta-4 [K06525]
ITGA7 (102890305): integrin alpha-7 isoform X3 [K06583]
ITGA8 (102878211): LOW QUALITY PROTEIN: integrin alpha-8 [K06584]
ITGA9 (102878201): integrin alpha-9 [K06585]
ITGA10 (102896303): LOW QUALITY PROTEIN: integrin alpha-10 [K06586]
ITGA11 (102890264): integrin alpha-11 [K06587]
ITGB5 (102892062): integrin beta-5 [K06588]
ITGB6 (102885280): integrin beta-6 isoform X2 [K06589]
ITGB7 (102896485): integrin beta-7 [K06590]
ITGB8 (102893900): integrin beta-8 isoform X1 [K06591]
VCAN (102881716): versican core protein isoform X1 [K06793]
FBN1 (102880109): LOW QUALITY PROTEIN: fibrillin-1 [K06825]
NID2 (102885368): nidogen (entactin) [K06826]
NID1 (102897711): nidogen (entactin) [K06826]
DSG2 (102878764): desmoglein 2 [K07597]
DSC2 (102892127): desmocollin-2 isoform X1 [K07601]
VIM (102879983): vimentin [K07606]
DES (102898563): desmin [K07610]
LMNB1 (102894146): lamin-B1 [K07611]
LMNB2 (102895366): lamin-B2 isoform X1 [K07611]
BGN (102882905): biglycan [K08118]
COL9A2 (102878023): collagen alpha-2(IX) chain [K08131]
COL9A1 (102887814): collagen alpha-1(IX) chain [K08131]
COL9A3 (102893935): collagen alpha-3(IX) chain [K08131]
CAPN3 (102886269): calpain-3 isoform X2 [K08573; EC 3.4.22.54]
ANK2 (102880607): LOW QUALITY PROTEIN: ankyrin-2 [K09255]
ANK3 (102886179): ankyrin-3 isoform X1 [K09259]
TPM3 (102898874): tropomyosin alpha-3 chain isoform X1 [K09290]
CSRP3 (102889888): cysteine and glycine-rich protein 3 [K09377]
CSRP1 (102890693): cysteine and glycine-rich protein 1 isoform X1 [K09377]
CSRP2 (102897142): cysteine and glycine-rich protein 2 [K09377]
JUP (102890702): junction plakoglobin isoform X2 [K10056]
MYL2 (102888244): myosin regulatory light chain 2, ventricular/cardiac muscle isoform [K10351]
MYH9 (102877832): myosin-9 isoform X1 [K10352]
MYH14 (102879626): LOW QUALITY PROTEIN: myosin-14 [K10352]
MYH11 (102884069): myosin-11 [K10352]
MYH10 (102898791): myosin-10 isoform X1 [K10352]
ACTA1 (102891483): actin, alpha skeletal muscle [K10354]
CAPZA1 (102881225): F-actin-capping protein subunit alpha-1 [K10364]
CAPZA2 (102885736): F-actin-capping protein subunit alpha-2 [K10364]
CAPZA3 (102888413): F-actin-capping protein subunit alpha-3 [K10364]
CAPZB (102895981): F-actin-capping protein subunit beta [K10365]
DMD (102882212): dystrophin [K10366]
TMOD3 (102882582): tropomodulin-3 [K10370]
TMOD2 (102883328): tropomodulin-2 [K10370]
TMOD1 (102883648): LOW QUALITY PROTEIN: tropomodulin-1 [K10370]
TMOD4 (102887948): tropomodulin-4 [K10370]
TNNI1 (102895370): troponin I, slow skeletal muscle isoform X1 [K10371]
TNNT1 (102889830): troponin T, slow skeletal muscle [K10372]
TPM1 (102887701): tropomyosin alpha-1 chain isoform X2 [K10373]
TPM2 (102887266): tropomyosin beta chain isoform X1 [K10374]
TPM4 (102887876): tropomyosin alpha-4 chain [K10375]
DSP (102879486): LOW QUALITY PROTEIN: desmoplakin [K10381]
PLEC (102885002): LOW QUALITY PROTEIN: plectin [K10388]
TRIM54 (102883381): tripartite motif-containing protein 54 [K10653]
TRIM55 (102887461): tripartite motif-containing protein 55 [K10654]
TRIM63 (102894106): E3 ubiquitin-protein ligase TRIM63 isoform X1 [K10655; EC 2.3.2.27]
TNNC2 (102885782): troponin C, skeletal muscle isoform X2 [K12042]
TNNI3 (102889585): troponin I, cardiac muscle isoform X1 [K12044]
TNNT2 (102895622): troponin T, cardiac muscle [K12045]
TNNT3 (102889070): troponin T, fast skeletal muscle [K12046]
ACTC1 (102880535): LOW QUALITY PROTEIN: actin, alpha cardiac muscle 1 [K12314]
ACTG2 (102883957): actin, gamma-enteric smooth muscle [K12315]
MYBPC1 (102889822): myosin-binding protein C, slow-type [K12557]
MYBPC2 (102878864): myosin-binding protein C, fast-type [K12558]
SGCD (102879137): delta-sarcoglycan [K12563]
SGCG (102892933): gamma-sarcoglycan [K12564]
SGCA (102886051): alpha-sarcoglycan isoform X1 [K12565]
SGCB (102885209): beta-sarcoglycan isoform X1 [K12566]
TTN (102893689): LOW QUALITY PROTEIN: titin [K12567; EC 2.7.11.1]
MYBPC3 (102880234): LOW QUALITY PROTEIN: myosin-binding protein C, cardiac-type [K12568]
EMD (102894912): emerin [K12569]
LMNA (102884955): lamin isoform X1 [K12641]
PKP2 (102883913): plakophilin 2 [K12642]
MYL3 (102892357): myosin light chain 3 [K12749]
MYL4 (102881447): myosin light chain 4 [K12750]
MYL5 (102880875): myosin light chain 5 [K12753]
MYL7 (102888738): myosin regulatory light chain 2, atrial isoform [K12754]
MYL9 (102886777): myosin regulatory light polypeptide 9 [K12755]
MYL11 (102898508): myosin regulatory light chain 2, skeletal muscle isoform [K12758]
FHL1 (102879672): four and a half LIM domains protein 1 isoform X2 [K14365]
FHL2 (102887282): four and a half LIM domains protein 2 [K14380]
SDC2 (102898100): syndecan-2 [K16336]
SDC3 (102881867): syndecan 3 [K16337]
SDC4 (102882587): syndecan-4 [K16338]
THBS1 (102898784): thrombospondin-1 [K16857]
FBLN2 (102878755): fibulin-2 [K17307]
FBLN1 (102898701): fibulin-1 [K17307]
OBSCN (102885043): LOW QUALITY PROTEIN: obscurin [K17531; EC 2.7.11.1]
MYH7 (102879915): myosin-7 [K17751]
102880161: myosin-6 [K17751]
NEB (102895696): nebulin [K18267]
102879508: nesprin-1 isoform X1 [K19326]
112469032: LOW QUALITY PROTEIN: nesprin-1-like [K19326]
SYNE2 (102893592): nesprin-2 [K19346]
SUN1 (102889584): SUN domain-containing protein 1 isoform X1 [K19347]
SUN2 (102898936): SUN domain-containing protein 2 [K19347]
LBR (102884834): lamin-B receptor [K19532; EC 1.3.1.70]
COL3A1 (102881843): LOW QUALITY PROTEIN: collagen alpha-1(III) chain [K19720]
102884520: collagen alpha-1(V) chain [K19721]
COL11A1 (102885197): collagen alpha-1(XI) chain isoform X2 [K19721]
COL27A1 (102886839): collagen alpha-1(XXVII) chain isoform X1 [K19721]
COL11A2 (102890139): collagen alpha-2(XI) chain isoform X1 [K19721]
COL24A1 (102891958): collagen alpha-1(XXIV) chain [K19721]
COL5A2 (102896733): collagen alpha-2(V) chain isoform X1 [K19721]
COL5A3 (102898806): collagen alpha-3(V) chain [K19721]
PDLIM7 (102882931): PDZ and LIM domain protein 5/6/7 [K19867]
LDB3 (102887179): PDZ and LIM domain protein 5/6/7 [K19867]
PDLIM5 (102895917): PDZ and LIM domain protein 5/6/7 [K19867]
MYOT (102897864): myotilin [K19875]
TCAP (102886623): telethonin [K19879]
ACTN2 (102890360): alpha-actinin-2 isoform X1 [K21073]
ACTN3 (102897827): alpha-actinin-3 [K21073]
ANKRD1 (102897815): ankyrin repeat domain-containing protein 1 [K21433]
ANKRD2 (102885561): ankyrin repeat domain-containing protein 2 [K21434]
ANKRD23 (102897265): ankyrin repeat domain-containing protein 23 [K21438]
SYNE3 (102895382): nesprin-3 isoform X2 [K21761]
MYPN (102879095): myopalladin [K22028]
LMOD3 (102883584): leiomodin-3 [K22030]
LMOD1 (102889946): leiomodin-1 isoform X1 [K22030]
LMOD2 (102891600): leiomodin-2 [K22030]
SSPN (102896104): LOW QUALITY PROTEIN: sarcospan [K22194]
FBN2 (102881646): fibrillin-2 [K23342]
FBN3 (102898451): fibrillin-3 [K23342]
PDLIM2 (102877780): PDZ and LIM domain protein 1/2/3/4 [K23353]
PDLIM3 (102880354): PDZ and LIM domain protein 1/2/3/4 [K23353]
PDLIM1 (102891672): PDZ and LIM domain protein 1/2/3/4 [K23353]
PDLIM4 (102892049): PDZ and LIM domain protein 1/2/3/4 [K23353]
SPTBN2 (102895582): spectrin beta chain, non-erythrocytic 2 [K23932]
FMNL3 (102882984): formin-like protein 3 isoform X1 [K23957]
FMNL1 (102885659): formin-like protein 1 isoform X1 [K23957]
FMNL2 (102887783): LOW QUALITY PROTEIN: formin-like protein 2 [K23957]
INF2 (102889544): inverted formin-2 [K23958]
SNTA1 (102894092): alpha-1-syntrophin [K24063]
SNTB2 (102884574): beta-2-syntrophin [K24064]
SNTB1 (102889164): beta-1-syntrophin [K24064]
SYNPO2 (102882414): synaptopodin-2 [K24066]
MYH13 (102880966): myosin-13 [K24220]
102881232: myosin-4 isoform X1 [K24220]
MYH1 (102881493): LOW QUALITY PROTEIN: myosin-1 [K24220]
102881748: LOW QUALITY PROTEIN: myosin-3 [K24220]
MYH15 (102884286): LOW QUALITY PROTEIN: myosin-15 [K24220]
102893695: LOW QUALITY PROTEIN: myosin-8 [K24220]
MYH2 (102893937): LOW QUALITY PROTEIN: myosin-2 [K24220]
MYH7B (102897556): myosin-7B [K24220]
FHL3 (102893789): four and a half LIM domains protein 3 [K24414]
NRAP (102879865): nebulin-related-anchoring protein [K24421]
MYBPHL (102878843): myosin-binding protein H [K24494]
MYBPH (102883461): myosin-binding protein H [K24494]
MYOM1 (102883589): myomesin [K24495]
MYOM3 (102885889): myomesin [K24495]
MYOM2 (102888094): myomesin [K24495]
NEBL (102897406): nebulette [K25865]
MYOZ1 (102882408): myozenin-1 [K26050]
MYOZ3 (102890623): myozenin-3 [K26050]
MYOZ2 (102892366): myozenin-2 [K26050]
DTNA (102885527): dystrobrevin alpha isoform X2 [K26998]
SGCE (102878312): epsilon-sarcoglycan isoform X2 [K27061]
SGCZ (102890089): zeta-sarcoglycan isoform X1 [K27062]
XIRP1 (102893489): xin actin-binding repeat-containing protein [K27381]
XIRP2 (102895611): xin actin-binding repeat-containing protein [K27381]
CKM (102890804): creatine kinase M-type [K27382; EC 2.7.3.2]
FLNC (102894137): filamin-C isoform X1 [K27393]
TMEM43 (102895565): transmembrane protein 43 [K27488]
